L-homocysteine biosynthesis in Tenacibaculum adriaticum

Class: Amino-acid biosynthesis. Proteins placed by automatic annotation (unreviewed entries).

Sub-pathway: L-homocysteine from S-adenosyl-L-homocysteine
Step 1 of 1: adenosylhomocysteinase (EC 3.13.2.1). Genes: ahcY (C7447_101940, A0A5S5DWK8)
  S-adenosyl-L-homocysteine + H2O = L-homocysteine + adenosine [RHEA:21708]
